Gluconeogenesis in Sphingobium psychrophilum

Class: Carbohydrate biosynthesis. Proteins placed by automatic annotation (unreviewed entries).

Member: pyruvate, water dikinase (EC 2.7.9.2). Genes: ppsA (HHL08_09525, A0A7X9ZSA8)
  pyruvate + ATP + H2O = phosphoenolpyruvate + AMP + phosphate + 2 H(+) [RHEA:11364]
Member: glucose-6-phosphate isomerase (EC 5.3.1.9). Genes: pgi (HHL08_16045, A0A7X9WXC1)
  alpha-D-glucose 6-phosphate = beta-D-fructose 6-phosphate [RHEA:11816]
Member: triose-phosphate isomerase (EC 5.3.1.1). Genes: tpiA (HHL08_07925, A0A7X9WUB0)
  D-glyceraldehyde 3-phosphate = dihydroxyacetone phosphate [RHEA:18585]
Member: phosphoenolpyruvate carboxykinase (ATP) (EC 4.1.1.49). Genes: pckA (HHL08_08720, A0A7X9WUN0), pckA (HHL08_01970, A0A7X9ZRV6)
  oxaloacetate + ATP = phosphoenolpyruvate + ADP + CO2 [RHEA:18617]
